One subsystem of EMBL GEMs Enterococcus malodoratus ATCC 43197, a genome-scale metabolic model of Enterococcus malodoratus ATCC 43197: 4 reactions and 1 gene.
The model file names no subsystems; reactions are grouped by the subsystem or pathway that their identifiers have in BiGG, VMH, KEGG or MetaCyc, so a group may be only a fragment of its pathway.

- Flavin adenine dinucleotide reduced + O2 + 4-Hydroxyphenylacetate -> Flavin adenine dinucleotide oxidized + H2O + 3-4-Dihydroxyphenylacetate in the cytosol. 4 hydroxyphenylacetate 3 monooxygenase FADH2 (EC 1.14.14.9), no gene assigned.
- O2 + 3-4-Dihydroxyphenylacetate -> H+ + 2-Hydroxy-5-carboxymethylmuconate-Semialdehyde in the cytosol. 3 4 dihydroxyphenylacetate 2 3 dioxygenase (EC 1.13.11.15), no gene assigned.
- H2O + Nicotinamide adenine dinucleotide + 2-Hydroxy-5-carboxymethylmuconate-Semialdehyde -> 2 H+ + Nicotinamide adenine dinucleotide - reduced + 5-Carboxymethyl-2-hydroxymuconate in the cytosol. 4 carboxy 2 hydroxymuconate 6 semialdehyde dehydrogenase (EC 1.2.1.60), encoded by WP_010740230.1.
- H+ + 5-Carboxy-2-oxohept-3-enedioate -> CO2 + 2-Hydroxyhepta-2-4-dienedioate in the cytosol. 5 carboxy 2 oxohept 3 enedioate decarboxylation, no gene assigned.

Subsystem: 4 hydroxyphenylacetate catabolism